MapMan bin: Protein modification > phosphorylation > protein serine/threonine phosphatase superfamily > PPP Fe-Zn-dependent phosphatase families > PP2A-class  phosphatase complexes > catalytic component C
Species: Pisum sativum
Database: MapMan bin assignment (PLAZA 5.0)
Identifier: 18.4.25.1.2.5
Parent bin: Protein modification > phosphorylation > protein serine/threonine phosphatase superfamily > PPP Fe-Zn-dependent phosphatase families > PP2A-class  phosphatase complexes

Genes assigned to this bin (4):
Psat2g116080, Psat3g026040, Psat4g128360, Psat7g073600
